MapMan bin: Enzyme classification > EC_1 oxidoreductases > EC_1.6 oxidoreductase acting on NADH or NADPH
Species: Manihot esculenta
Database: MapMan bin assignment (MapMan store resource 540)
Identifier: 50.1.6
Parent bin: Enzyme classification > EC_1 oxidoreductases

Genes assigned to this bin (2):
- LOC110600354 (NADH-cytochrome b5 reductase-like protein)
- LOC110616607 (NADH-cytochrome b5 reductase-like protein)
